# Mismatch repair - Fidelibacter multiformis
KEGG pathway fml03430
Organism: Fidelibacter multiformis (Prokaryotes > Bacteria > Fidelibacterota > Fidelibacter)
The steps and any description are KEGG's general ones. This genome's genes are matched to them by orthology.
Only part of this genome's gene assignments is listed here.
Class: Genetic Information Processing > Replication and repair

Genes
- ligA (FMIA91_16350): DNA ligase (NAD+) [K01972; EC 6.5.1.2]
- dnaN (FMIA91_22630): DNA polymerase III subunit beta [K02338; EC 2.7.7.7]
- holA (FMIA91_03050): DNA polymerase III subunit delta [K02340; EC 2.7.7.7]
- dnaX (FMIA91_12350): DNA polymerase III subunit gamma/tau [K02343; EC 2.7.7.7]
- mutS (FMIA91_10120): DNA mismatch repair protein MutS [K03555]
- mutL (FMIA91_01930): DNA mismatch repair protein MutL [K03572]
- xseA (FMIA91_07150): exodeoxyribonuclease VII large subunit [K03601; EC 3.1.11.6]
- FMIA91_07160: exodeoxyribonuclease VII small subunit [K03602; EC 3.1.11.6]
- FMIA91_06100: 3'-5' exonuclease [K10857; EC 3.1.11.-]
